A KEGG organism pathway
Organism: Corvus cornix (hooded crow) (Eukaryotes > Animals > Birds > Passeriformes)
Projected from a reference pathway through KEGG orthologs, so not all of it need apply to this organism.

Reaction sequence 1:
Step 1: Pregnenolone => 17alpha-Hydroxypregnenolone. Pregnenolone + [Reduced NADPH---hemoprotein reductase] + Oxygen <=> 17alpha-Hydroxypregnenolone + [Oxidized NADPH---hemoprotein reductase] + H2O (R03783, EC 1.14.14.19). Catalysed by steroid 17alpha-monooxygenase / 17alpha-hydroxyprogesterone deacetylase: CYP17A1 (104695563).
Step 2: 17alpha-Hydroxypregnenolone => Dehydroepiandrosterone. 17alpha-Hydroxypregnenolone + [Reduced NADPH---hemoprotein reductase] + Oxygen <=> Dehydroepiandrosterone + Acetate + [Oxidized NADPH---hemoprotein reductase] + H2O (R08517, EC 1.14.14.32). Catalysed by steroid 17alpha-monooxygenase / 17alpha-hydroxyprogesterone deacetylase: CYP17A1.
Step 3: Dehydroepiandrosterone => Androstenedione. Dehydroepiandrosterone + NAD+ <=> Androstenedione + NADH + H+ (R01837, EC 1.1.1.145, 5.3.3.1). Catalysed by 3beta-hydroxy-Delta5-steroid dehydrogenase / steroid Delta-isomerase: 104687106.
Step 4: Androstenedione => 19-Hydroxyandrost-4-ene-3,17-dione. Androstenedione + [Reduced NADPH---hemoprotein reductase] + Oxygen <=> 19-Hydroxyandrost-4-ene-3,17-dione + [Oxidized NADPH---hemoprotein reductase] + H2O (R01840, EC 1.14.14.14). Catalysed by aromatase: CYP19A1 (104684007).
Step 5: 19-Hydroxyandrost-4-ene-3,17-dione => 19-Oxoandrost-4-ene-3,17-dione. 19-Hydroxyandrost-4-ene-3,17-dione + [Reduced NADPH---hemoprotein reductase] + Oxygen <=> 19-Oxoandrost-4-ene-3,17-dione + [Oxidized NADPH---hemoprotein reductase] + 2 H2O (R04759, EC 1.14.14.14). Catalysed by aromatase: CYP19A1.
Step 6: 19-Oxoandrost-4-ene-3,17-dione => Estrone. 19-Oxoandrost-4-ene-3,17-dione + Oxygen + [Reduced NADPH---hemoprotein reductase] <=> Estrone + Formate + [Oxidized NADPH---hemoprotein reductase] + H2O (R02351, EC 1.14.14.14). Catalysed by aromatase: CYP19A1.

Reaction sequence 2:
Step 1: Pregnenolone => 17alpha-Hydroxypregnenolone. Reaction R03783 (CYP17A1), as in step 1 of reaction sequence 1.
Step 2: 17alpha-Hydroxypregnenolone => Dehydroepiandrosterone. Reaction R08517 (CYP17A1), as in step 2 of reaction sequence 1.
Step 3: Dehydroepiandrosterone => Androstenedione. Reaction R01837 (104687106), as in step 3 of reaction sequence 1.
Step 4: Androstenedione <=> Testosterone. Testosterone + NAD+ <=> Androstenedione + NADH + H+ (R01836, EC 1.1.1.239). Catalysed by 17beta-estradiol 17-dehydrogenase / 3alpha(17beta)-hydroxysteroid dehydrogenase (NAD+): HSD17B2 (104691825). Alternatively: Testosterone + NADP+ <=> Androstenedione + NADPH + H+ (R01838, EC 1.1.1.64). Catalysed by testosterone 17beta-dehydrogenase (NADP+): HSD17B3 (109145194).
Step 5: Testosterone => Dihydrotestosterone. Dihydrotestosterone + NADP+ <=> Testosterone + NADPH + H+ (R02497, EC 1.3.1.22). Catalysed by 3-oxo-5-alpha-steroid 4-dehydrogenase 1: SRD5A1 (104685924); 3-oxo-5-alpha-steroid 4-dehydrogenase 2: SRD5A2 (104684391); 3-oxo-5-alpha-steroid 4-dehydrogenase 3 / polyprenol reductase: SRD5A3 (104690628).

Reaction sequence 3 (genes listed for only part of it):
Step 1: Pregnenolone => 17alpha-Hydroxypregnenolone. Reaction R03783 (CYP17A1), as in step 1 of reaction sequence 1.
Step 2: 17alpha-Hydroxypregnenolone <=> 17alpha-Hydroxyprogesterone. 17alpha-Hydroxypregnenolone + NAD+ <=> 17alpha-Hydroxyprogesterone + NADH + H+ (R03327, EC 1.1.1.145, 5.3.3.1). Catalysed by 3beta-hydroxy-Delta5-steroid dehydrogenase / steroid Delta-isomerase: 104687106.
Step 3: 17alpha-Hydroxyprogesterone => 5alpha-Pregnan-17alpha-ol-3,20-dione. 5alpha-Pregnan-17alpha-ol-3,20-dione + NADP+ <=> 17alpha-Hydroxyprogesterone + NADPH + H+ (R13215, EC 1.3.1.22). Catalysed by 3-oxo-5-alpha-steroid 4-dehydrogenase 1: SRD5A1.
Step 4: 5alpha-Pregnan-17alpha-ol-3,20-dione => 5alpha-Pregnane-3alpha,17alpha-diol-20-one. Reaction R13216 or R13217. No gene is listed for this step.
Step 5: 5alpha-Pregnane-3alpha,17alpha-diol-20-one => Androsterone. 5alpha-Pregnane-3alpha,17alpha-diol-20-one + [Reduced NADPH---hemoprotein reductase] + Oxygen <=> Androsterone + Acetate + [Oxidized NADPH---hemoprotein reductase] + H2O (R13218, EC 1.14.14.32). Catalysed by steroid 17alpha-monooxygenase / 17alpha-hydroxyprogesterone deacetylase: CYP17A1.
Step 6: Androsterone => Androstan-3alpha,17beta-diol. Androstan-3alpha,17beta-diol + NAD+ <=> Androsterone + NADH + H+ (R13039, EC 1.1.1.-). Catalysed by hydroxysteroid 17beta dehydrogenase 11: HSD17B11 (104697262). Alternatively: Androsterone + NADPH + H+ <=> Androstan-3alpha,17beta-diol + NADP+ (R13219, EC 1.1.1.64). Catalysed by testosterone 17beta-dehydrogenase (NADP+): HSD17B3.
Step 7: Androstan-3alpha,17beta-diol => Dihydrotestosterone. Reaction R04330 or R08963. No gene is listed for this step.

Reaction sequence 4 (genes listed for only part of it):
Step 1: Progesterone => 17alpha-Hydroxyprogesterone. Progesterone + [Reduced NADPH---hemoprotein reductase] + Oxygen <=> 17alpha-Hydroxyprogesterone + [Oxidized NADPH---hemoprotein reductase] + H2O (R02211, EC 1.14.14.19). Catalysed by steroid 17alpha-monooxygenase / 17alpha-hydroxyprogesterone deacetylase: CYP17A1.
Step 2: 17alpha-Hydroxyprogesterone => 11-Deoxycortisol. 17alpha-Hydroxyprogesterone + [Reduced NADPH---hemoprotein reductase] + Oxygen <=> 11-Deoxycortisol + [Oxidized NADPH---hemoprotein reductase] + H2O (R03326, EC 1.14.14.16). Catalysed by steroid 21-monooxygenase: 104683162.
Step 3: 11-Deoxycortisol => Cortisol. Reaction R02843. No gene is listed for this step.
Step 4: Cortisol => Cortisone. Cortisol + NAD+ <=> Cortisone + NADH + H+ (R02834, EC 1.1.1.-). Catalysed by corticosteroid 11-beta-dehydrogenase isozyme 2: HSD11B2 (104691776). Alternatively: Cortisol + NADP+ <=> Cortisone + NADPH + H+ (R02836, EC 1.1.1.146). Catalysed by corticosteroid 11-beta-dehydrogenase isozyme 1: HSD11B1 (104692327), 104692500, HSD11B1L (104696996).

Further reactions:
- Pregnenolone <=> Progesterone. Pregnenolone + NAD+ <=> Progesterone + NADH + H+ (R02216, EC 1.1.1.145, 5.3.3.1). Catalysed by 3beta-hydroxy-Delta5-steroid dehydrogenase / steroid Delta-isomerase: 104687106.
- Progesterone => 11-Deoxycorticosterone. Progesterone + [Reduced NADPH---hemoprotein reductase] + Oxygen <=> 11-Deoxycorticosterone + [Oxidized NADPH---hemoprotein reductase] + H2O (R02213, EC 1.14.14.16). Catalysed by steroid 21-monooxygenase: 104683162.
- Pregnenolone => 21-Hydroxypregnenolone. Pregnenolone + [Reduced NADPH---hemoprotein reductase] + Oxygen <=> 21-Hydroxypregnenolone + [Oxidized NADPH---hemoprotein reductase] + H2O (R03784, EC 1.14.14.16). Catalysed by steroid 21-monooxygenase: 104683162.
- 21-Hydroxypregnenolone => 11-Deoxycorticosterone. 21-Hydroxypregnenolone + NAD+ <=> 11-Deoxycorticosterone + NADH + H+ (R04163, EC 1.1.1.145, 5.3.3.1). Catalysed by 3beta-hydroxy-Delta5-steroid dehydrogenase / steroid Delta-isomerase: 104687106.
- 11-Deoxycorticosterone => 5alpha-Dihydrodeoxycorticosterone. 11-Deoxycorticosterone + NADPH + H+ <=> 5alpha-Dihydrodeoxycorticosterone + NADP+ (R08954, EC 1.3.1.22). Catalysed by 3-oxo-5-alpha-steroid 4-dehydrogenase 1: SRD5A1; 3-oxo-5-alpha-steroid 4-dehydrogenase 2: SRD5A2; 3-oxo-5-alpha-steroid 4-dehydrogenase 3 / polyprenol reductase: SRD5A3.
- Pregnenolone => 3beta-Hydroxypregn-5-en-20-one sulfate. Pregnenolone + Sulfate <=> 3beta-Hydroxypregn-5-en-20-one sulfate + H2O (R08942, EC 3.1.6.2). Catalysed by steryl-sulfatase: STS (104686135).
- Pregnenolone => 7alpha-Hydroxypregnenolone. Pregnenolone + NADPH + H+ + Oxygen <=> 7alpha-Hydroxypregnenolone + NADP+ + H2O (R08943, EC 1.14.14.29). Catalysed by 25/26-hydroxycholesterol 7alpha-hydroxylase: CYP7B1 (104692847).
- 17alpha-Hydroxypregnenolone => 17alpha,21-Dihydroxypregnenolone. 17alpha-Hydroxypregnenolone + [Reduced NADPH---hemoprotein reductase] + Oxygen <=> 17alpha,21-Dihydroxypregnenolone + [Oxidized NADPH---hemoprotein reductase] + H2O (R04675, EC 1.14.14.16). Catalysed by steroid 21-monooxygenase: 104683162.
- 17alpha,21-Dihydroxypregnenolone => 11-Deoxycortisol. 11-Deoxycortisol + H+ + NADH <=> 17alpha,21-Dihydroxypregnenolone + NAD+ (R04849, EC 1.1.1.145, 5.3.3.1). Catalysed by 3beta-hydroxy-Delta5-steroid dehydrogenase / steroid Delta-isomerase: 104687106.
- 11beta,17alpha,21-Trihydroxypregnenolone => Cortisol. Cortisol + H+ + NADH <=> 11beta,17alpha,21-Trihydroxypregnenolone + NAD+ (R02840, EC 1.1.1.145, 5.3.3.1). Catalysed by 3beta-hydroxy-Delta5-steroid dehydrogenase / steroid Delta-isomerase: 104687106.
- Cortisol => Dihydrocortisol. Dihydrocortisol + NADP+ <=> Cortisol + NADPH + H+ (R02841, EC 1.3.1.3). Catalysed by 3-oxo-5-beta-steroid 4-dehydrogenase: AKR1D1 (104696483).
- 11beta-Hydroxyandrost-4-ene-3,17-dione => Adrenosterone. 11beta-Hydroxyandrost-4-ene-3,17-dione + NADP+ <=> Adrenosterone + NADPH + H+ (R04758, EC 1.1.1.146). Catalysed by corticosteroid 11-beta-dehydrogenase isozyme 1: HSD11B1, 104692500, HSD11B1L.
- 11beta-Hydroxyandrost-4-ene-3,17-dione => 11beta,17beta-Dihydroxy-4-androsten-3-one. 11beta,17beta-Dihydroxy-4-androsten-3-one + NAD+ <=> 11beta-Hydroxyandrost-4-ene-3,17-dione + NADH + H+ (R08945, EC 1.1.1.62). Catalysed by 17beta-estradiol 17-dehydrogenase: HSD17B1 (120411388); 17beta-estradiol 17-dehydrogenase / very-long-chain 3-oxoacyl-CoA reductase: HSD17B12 (104688088); 17beta-estradiol 17-dehydrogenase / 3alpha(17beta)-hydroxysteroid dehydrogenase (NAD+): HSD17B2; 17beta-estradiol 17-dehydrogenase / 3beta-hydroxysteroid 3-dehydrogenase: HSD17B7 (104695594).
- 11beta-Hydroxyandrost-4-ene-3,17-dione => 11beta,17beta-Dihydroxy-4-androsten-3-one. 11beta,17beta-Dihydroxy-4-androsten-3-one + NADP+ <=> 11beta-Hydroxyandrost-4-ene-3,17-dione + NADPH + H+ (R08980, EC 1.1.1.62). Catalysed by 17beta-estradiol 17-dehydrogenase: HSD17B1; 17beta-estradiol 17-dehydrogenase / very-long-chain 3-oxoacyl-CoA reductase: HSD17B12; 17beta-estradiol 17-dehydrogenase / 3alpha(17beta)-hydroxysteroid dehydrogenase (NAD+): HSD17B2; 17beta-estradiol 17-dehydrogenase / 3beta-hydroxysteroid 3-dehydrogenase: HSD17B7.
- 21-Deoxycortisol => Cortisol. 21-Deoxycortisol + [Reduced NADPH---hemoprotein reductase] + Oxygen <=> Cortisol + [Oxidized NADPH---hemoprotein reductase] + H2O (R02838, EC 1.14.14.16). Catalysed by steroid 21-monooxygenase: 104683162.
- 21-Deoxycortisol => 11beta-Hydroxyandrost-4-ene-3,17-dione. 21-Deoxycortisol + [Reduced NADPH---hemoprotein reductase] + Oxygen <=> 11beta-Hydroxyandrost-4-ene-3,17-dione + Acetate + [Oxidized NADPH---hemoprotein reductase] + H2O (R13460, EC 1.14.14.32). Catalysed by steroid 17alpha-monooxygenase / 17alpha-hydroxyprogesterone deacetylase: CYP17A1.
- 17alpha-Hydroxyprogesterone => Androstenedione. 17alpha-Hydroxyprogesterone + [Reduced NADPH---hemoprotein reductase] + Oxygen <=> Androstenedione + Acetate + [Oxidized NADPH---hemoprotein reductase] + H2O (R08518, EC 1.14.14.32). Catalysed by steroid 17alpha-monooxygenase / 17alpha-hydroxyprogesterone deacetylase: CYP17A1.
- Androstenedione => 5beta-Androstane-3,17-dione. 5beta-Androstane-3,17-dione + NADP+ <=> H+ + NADPH + Androstenedione (R01835, EC 1.3.1.3). Catalysed by 3-oxo-5-beta-steroid 4-dehydrogenase: AKR1D1.
- Etiocholanolone => Etiocholan-3alpha-ol-17-one 3-glucuronide. Etiocholanolone + UDP-glucuronate <=> Etiocholan-3alpha-ol-17-one 3-glucuronide + UDP (R04352, EC 2.4.1.17). Catalysed by glucuronosyltransferase: 104694569, 104697142, 104694597.
- Androstenedione => 5alpha-Androstane-3,17-dione. 5alpha-Androstane-3,17-dione + NADP+ <=> Androstenedione + NADPH + H+ (R10242, EC 1.3.1.22). Catalysed by 3-oxo-5-alpha-steroid 4-dehydrogenase 1: SRD5A1; 3-oxo-5-alpha-steroid 4-dehydrogenase 2: SRD5A2; 3-oxo-5-alpha-steroid 4-dehydrogenase 3 / polyprenol reductase: SRD5A3.
- Androsterone => Androsterone glucuronide. Androsterone + UDP-glucuronate <=> Androsterone glucuronide + UDP (R02478, EC 2.4.1.17). Catalysed by glucuronosyltransferase: 104694569, 104697142, 104694597.
- 5alpha-Androstane-3,17-dione => Dihydrotestosterone. 5alpha-Androstane-3,17-dione + NADPH + H+ <=> Dihydrotestosterone + NADP+ (R13220, EC 1.1.1.64). Catalysed by testosterone 17beta-dehydrogenase (NADP+): HSD17B3.
- Cholesterol => Cholesterol sulfate. Cholesterol + Sulfate <=> Cholesterol sulfate + H2O (R08941, EC 3.1.6.2). Catalysed by steryl-sulfatase: STS.
- 20alpha-Hydroxycholesterol => 17alpha,20alpha-Dihydroxycholesterol. 20alpha-Hydroxycholesterol + [Reduced NADPH---hemoprotein reductase] + Oxygen <=> 17alpha,20alpha-Dihydroxycholesterol + [Oxidized NADPH---hemoprotein reductase] + H2O (R04853, EC 1.14.14.19). Catalysed by steroid 17alpha-monooxygenase / 17alpha-hydroxyprogesterone deacetylase: CYP17A1.
- Progesterone => 5alpha-Pregnane-3,20-dione. 5alpha-Pregnane-3,20-dione + NADP+ <=> Progesterone + NADPH + H+ (R02208, EC 1.3.1.22). Catalysed by 3-oxo-5-alpha-steroid 4-dehydrogenase 1: SRD5A1; 3-oxo-5-alpha-steroid 4-dehydrogenase 2: SRD5A2; 3-oxo-5-alpha-steroid 4-dehydrogenase 3 / polyprenol reductase: SRD5A3.
- Allopregnanolone => 5alpha-Pregnane-3alpha,17alpha-diol-20-one. Allopregnanolone + [Reduced NADPH---hemoprotein reductase] + Oxygen <=> 5alpha-Pregnane-3alpha,17alpha-diol-20-one + [Oxidized NADPH---hemoprotein reductase] + H2O (R13213, EC 1.14.14.19). Catalysed by steroid 17alpha-monooxygenase / 17alpha-hydroxyprogesterone deacetylase: CYP17A1.
- 5alpha-Pregnane-3,20-dione => 5alpha-Pregnan-17alpha-ol-3,20-dione. 5alpha-Pregnane-3,20-dione + [Reduced NADPH---hemoprotein reductase] + Oxygen <=> 5alpha-Pregnan-17alpha-ol-3,20-dione + [Oxidized NADPH---hemoprotein reductase] + H2O (R13212, EC 1.14.14.19). Catalysed by steroid 17alpha-monooxygenase / 17alpha-hydroxyprogesterone deacetylase: CYP17A1.
- Progesterone <=> 5beta-Pregnane-3,20-dione. 5beta-Pregnane-3,20-dione + Acceptor <=> Progesterone + Reduced acceptor (R02215, EC 1.3.99.6). Catalysed by 3-oxo-5-beta-steroid 4-dehydrogenase: AKR1D1.
- 11beta-Hydroxyprogesterone => Corticosterone. 11beta-Hydroxyprogesterone + [Reduced NADPH---hemoprotein reductase] + Oxygen <=> Corticosterone + [Oxidized NADPH---hemoprotein reductase] + H2O (R03849, EC 1.14.14.16). Catalysed by steroid 21-monooxygenase: 104683162.
- Corticosterone => 11-Dehydrocorticosterone. Corticosterone + NAD+ <=> 11-Dehydrocorticosterone + NADH + H+ (R03847, EC 1.1.1.-). Catalysed by corticosteroid 11-beta-dehydrogenase isozyme 2: HSD11B2.
- Corticosterone => 11-Dehydrocorticosterone. Corticosterone + NADP+ <=> 11-Dehydrocorticosterone + NADPH + H+ (R03848, EC 1.1.1.146). Catalysed by corticosteroid 11-beta-dehydrogenase isozyme 1: HSD11B1, 104692500, HSD11B1L.
- 11beta-Hydroxyprogesterone => 21-Deoxycortisol. 21-Deoxycortisol + [Oxidized NADPH---hemoprotein reductase] + H2O <=> 11beta-Hydroxyprogesterone + [Reduced NADPH---hemoprotein reductase] + Oxygen (R04852, EC 1.14.14.19). Catalysed by steroid 17alpha-monooxygenase / 17alpha-hydroxyprogesterone deacetylase: CYP17A1.
- Progesterone => 5beta-Pregnane-3,20-dione. Progesterone + NADPH + H+ <=> 5beta-Pregnane-3,20-dione + NADP+ (R02219, EC 1.3.1.3). Catalysed by 3-oxo-5-beta-steroid 4-dehydrogenase: AKR1D1.
- Dehydroepiandrosterone sulfate => Dehydroepiandrosterone. Dehydroepiandrosterone sulfate + H2O <=> Dehydroepiandrosterone + Sulfate (R03404, EC 3.1.6.2). Catalysed by steryl-sulfatase: STS.
- Androstenediol => Testosterone. Testosterone + H+ + NADH <=> Androstenediol + NAD+ (R02499, EC 1.1.1.145, 5.3.3.1). Catalysed by 3beta-hydroxy-Delta5-steroid dehydrogenase / steroid Delta-isomerase: 104687106.
- Testosterone => 5beta-Dihydrotestosterone. 5beta-Dihydrotestosterone + NADP+ <=> Testosterone + NADPH + H+ (R02498, EC 1.3.1.3). Catalysed by 3-oxo-5-beta-steroid 4-dehydrogenase: AKR1D1.
- Testosterone => 19-Hydroxytestosterone. Testosterone + [Reduced NADPH---hemoprotein reductase] + Oxygen <=> 19-Hydroxytestosterone + [Oxidized NADPH---hemoprotein reductase] + H2O (R02501, EC 1.14.14.14). Catalysed by aromatase: CYP19A1.
- 19-Hydroxytestosterone => 19-Oxotestosterone. 19-Hydroxytestosterone + [Reduced NADPH---hemoprotein reductase] + Oxygen <=> 19-Oxotestosterone + [Oxidized NADPH---hemoprotein reductase] + 2 H2O (R04761, EC 1.14.14.14). Catalysed by aromatase: CYP19A1.
- 19-Oxotestosterone => Estradiol-17beta. 19-Oxotestosterone + Oxygen + [Reduced NADPH---hemoprotein reductase] <=> Estradiol-17beta + Formate + [Oxidized NADPH---hemoprotein reductase] + H2O (R03087, EC 1.14.14.14). Catalysed by aromatase: CYP19A1.
- Estradiol-17beta <=> Estrone. Estradiol-17beta + NAD+ <=> Estrone + NADH + H+ (R02352, EC 1.1.1.62). Catalysed by 17beta-estradiol 17-dehydrogenase: HSD17B1; 17beta-estradiol 17-dehydrogenase / very-long-chain 3-oxoacyl-CoA reductase: HSD17B12; 17beta-estradiol 17-dehydrogenase / 3alpha(17beta)-hydroxysteroid dehydrogenase (NAD+): HSD17B2; 17beta-estradiol 17-dehydrogenase / 3beta-hydroxysteroid 3-dehydrogenase: HSD17B7.
- 2-Hydroxyestrone => 2-Methoxyestrone. 2-Hydroxyestrone + S-Adenosyl-L-methionine <=> 2-Methoxyestrone + S-Adenosyl-L-homocysteine (R04762, EC 2.1.1.6). Catalysed by catechol O-methyltransferase: COMT (104688616), 104686975.
- 2-Methoxyestrone => 2-Methoxyestrone 3-glucuronide. 2-Methoxyestrone + UDP-glucuronate <=> 2-Methoxyestrone 3-glucuronide + UDP (R04353, EC 2.4.1.17). Catalysed by glucuronosyltransferase: 104694569, 104697142, 104694597.
- Estrone => 16alpha-Hydroxyestrone. Estrone + H+ + Oxygen + NADPH <=> 16alpha-Hydroxyestrone + NADP+ + H2O (R02356, EC 1.14.14.1). Catalysed by cytochrome P450 family 3 subfamily A: 104684807, 104684806.
- Estrone => Estrone glucuronide. Estrone + UDP-glucuronate <=> Estrone glucuronide + UDP (R02358, EC 2.4.1.17). Catalysed by glucuronosyltransferase: 104694569, 104697142, 104694597.
- Estradiol-17beta <=> Estrone. Estradiol-17beta + NADP+ <=> Estrone + NADPH + H+ (R02353, EC 1.1.1.62). Catalysed by 17beta-estradiol 17-dehydrogenase: HSD17B1; 17beta-estradiol 17-dehydrogenase / very-long-chain 3-oxoacyl-CoA reductase: HSD17B12; 17beta-estradiol 17-dehydrogenase / 3alpha(17beta)-hydroxysteroid dehydrogenase (NAD+): HSD17B2; 17beta-estradiol 17-dehydrogenase / 3beta-hydroxysteroid 3-dehydrogenase: HSD17B7.
- Estradiol-17beta => 2-Hydroxyestradiol. Estradiol-17beta + H+ + Oxygen + NADH <=> 2-Hydroxyestradiol + NAD+ + H2O (R03088, EC 1.14.14.1). Catalysed by cytochrome P450 family 1 subfamily B1: CYP1B1 (104684373).
- 2-Hydroxyestradiol => 2-Methoxy-17beta-estradiol. 2-Hydroxyestradiol + S-Adenosyl-L-methionine <=> 2-Methoxy-17beta-estradiol + S-Adenosyl-L-homocysteine (R04764, EC 2.1.1.6). Catalysed by catechol O-methyltransferase: COMT, 104686975.
- 2-Methoxy-17beta-estradiol => 2-Methoxy-estradiol-17beta 3-glucuronide. 2-Methoxy-17beta-estradiol + UDP-glucuronate <=> 2-Methoxy-estradiol-17beta 3-glucuronide + UDP (R04354, EC 2.4.1.17). Catalysed by glucuronosyltransferase: 104694569, 104697142, 104694597.
- Estriol <=> 16alpha-Hydroxyestrone. Estriol + NAD+ <=> 16alpha-Hydroxyestrone + NADH + H+ (R04681, EC 1.1.1.62). Catalysed by 17beta-estradiol 17-dehydrogenase: HSD17B1; 17beta-estradiol 17-dehydrogenase / very-long-chain 3-oxoacyl-CoA reductase: HSD17B12; 17beta-estradiol 17-dehydrogenase / 3alpha(17beta)-hydroxysteroid dehydrogenase (NAD+): HSD17B2; 17beta-estradiol 17-dehydrogenase / 3beta-hydroxysteroid 3-dehydrogenase: HSD17B7.
- Estriol <=> 16alpha-Hydroxyestrone. Estriol + NADP+ <=> 16alpha-Hydroxyestrone + NADPH + H+ (R04682, EC 1.1.1.62). Catalysed by 17beta-estradiol 17-dehydrogenase: HSD17B1; 17beta-estradiol 17-dehydrogenase / very-long-chain 3-oxoacyl-CoA reductase: HSD17B12; 17beta-estradiol 17-dehydrogenase / 3alpha(17beta)-hydroxysteroid dehydrogenase (NAD+): HSD17B2; 17beta-estradiol 17-dehydrogenase / 3beta-hydroxysteroid 3-dehydrogenase: HSD17B7.
- Estriol => 16-Glucuronide-estriol. UDP-glucuronate + Estriol <=> UDP + 16-Glucuronide-estriol (R04683, EC 2.4.1.17). Catalysed by glucuronosyltransferase: 104694569, 104697142, 104694597.
- Estradiol-17beta => 2-Hydroxyestradiol. Estradiol-17beta + H+ + Oxygen + NADPH <=> 2-Hydroxyestradiol + NADP+ + H2O (R03090, EC 1.14.14.1). Catalysed by cytochrome P450 family 1 subfamily B1: CYP1B1.
- Estradiol-17beta => Estradiol-17beta 3-glucuronide. Estradiol-17beta + UDP-glucuronate <=> Estradiol-17beta 3-glucuronide + UDP (R03091, EC 2.4.1.17). Catalysed by glucuronosyltransferase: 104694569, 104697142, 104694597.
- Testosterone => Testosterone glucuronide. Testosterone + UDP-glucuronate <=> Testosterone glucuronide + UDP (R02502, EC 2.4.1.17). Catalysed by glucuronosyltransferase: 104694569, 104697142, 104694597.
- Dehydroepiandrosterone <=> 16alpha-Hydroxydehydroepiandrosterone. Dehydroepiandrosterone + H+ + Oxygen + NADPH <=> 16alpha-Hydroxydehydroepiandrosterone + NADP+ + H2O (R03408, EC 1.14.14.1). Catalysed by cytochrome P450 family 2 subfamily C: 104695623, 104697085; cytochrome P450 family 2 subfamily D: CYP2D6 (104696362); cytochrome P450 family 3 subfamily A: 104684807, 104684806.
- 16alpha-Hydroxydehydroepiandrosterone => 16alpha-Hydroxyandrost-4-ene-3,17-dione. 16alpha-Hydroxyandrost-4-ene-3,17-dione + H+ + NADH <=> 16alpha-Hydroxydehydroepiandrosterone + NAD+ (R04678, EC 1.1.1.145, 5.3.3.1). Catalysed by 3beta-hydroxy-Delta5-steroid dehydrogenase / steroid Delta-isomerase: 104687106.
- Dehydroepiandrosterone => 7alpha-Hydroxydehydroepiandrosterone. Dehydroepiandrosterone + Oxygen + [Reduced NADPH---hemoprotein reductase] <=> 7alpha-Hydroxydehydroepiandrosterone + [Oxidized NADPH---hemoprotein reductase] + H2O (R08961, EC 1.14.14.23). Catalysed by cholesterol 7alpha-monooxygenase: CYP7A1 (104690369).
- Aldosterone => 11beta,21-Dihydroxy-3,20-oxo-5beta-pregnan-18-al. 11beta,21-Dihydroxy-3,20-oxo-5beta-pregnan-18-al + NADP+ <=> Aldosterone + NADPH + H+ (R03713, EC 1.3.1.3). Catalysed by 3-oxo-5-beta-steroid 4-dehydrogenase: AKR1D1.
- Cortisone => 17alpha,21-Dihydroxy-5beta-pregnane-3,11,20-trione. 17alpha,21-Dihydroxy-5beta-pregnane-3,11,20-trione + NADP+ <=> Cortisone + NADPH + H+ (R02893, EC 1.3.1.3). Catalysed by 3-oxo-5-beta-steroid 4-dehydrogenase: AKR1D1.
- Tetrahydrocorticosterone => 3alpha,21-Dihydroxy-5beta-pregnane-11,20-dione. Tetrahydrocorticosterone + NADP+ <=> 3alpha,21-Dihydroxy-5beta-pregnane-11,20-dione + NADPH + H+ (R04840, EC 1.1.1.146). Catalysed by corticosteroid 11-beta-dehydrogenase isozyme 1: HSD11B1, 104692500, HSD11B1L.

Other genes on the map:
- DHRS11 (104690988): dehydrogenase/reductase SDR family member 11 [K22970; EC 1.1.1.62, 1.1.1.270]

This pathway is Steroid hormone biosynthesis - Corvus cornix (hooded crow).
KEGG pathway ccw00140
Class: Metabolism > Lipid metabolism

Steroid hormones derived from cholesterol are a class of biologically active compounds in vertebrates. The cholesterol side-chain cleavage enzyme CYP11A1 catalyzes conversion of cholesterol, a C27 compound, to the first C21 steroid, pregnenolone, which is converted by a bifunctional enzyme complex to the gestagen hormone, progesterone. Pregnenolone and progesterone are the starting materials for the three groups of steroids: C21 steroids of glucocorticoids and mineralocorticoids, C19 steroids of androgens, and C18 steroids of estrogens. (i) Progesterone is converted by hydroxylations at carbons 21 and 11 to corticosterone, which is further modified by hydroxylation and oxydoreduction at carbon 18 to yield aldosterone, a mineralcorticoid. Cortisol, the main glucocorticoid, is formed from 17alpha-hydroxyprogesterone with 11-deoxycortisol as an intermediate. (ii) Male hormone testosterone is formed from pregnenolone by two pathways, delta5 pathway via dehydroepiandrosterone and delta4 pathway via androstenedione. The enzyme CYP17A1 is responsible for the 17,20 lyase and 17alpha-hydroxylase activities in respective pathways. (iii) Female hormones estrone and estradiol are formed from testosterone and 4-androstene-3,17-dione by oxidative removal of the C19 methyl group and subsequent aromatization of ring A. In addition to these three groups, recent studies show that there is another group, termed neurosteroids, synthesized in the brain rather than the peripheral endocrine gland.

Modules complete in this genome:
- C19/C18-Steroid hormone biosynthesis, pregnenolone => androstenedione => estrone (M00110)
- C19-Steroid hormone biosynthesis, pregnenolone => testosterone => dihydrotestosterone (M00976)
